Protein biosynthesis > ribosome biogenesis > rRNA biosynthesis > post-transcriptional rRNA modification > pseudouridylation > rRNA pseudouridine synthase (RsuA)
Malus domestica, MapMan bin assignment (PLAZA 5.0)

Identifier: 17.1.1.2.2.2
Parent bin: Protein biosynthesis > ribosome biogenesis > rRNA biosynthesis > post-transcriptional rRNA modification > pseudouridylation

Genes assigned to this bin (1):
- MD07G1170000
